IMP biosynthesis via salvage pathway in Chitinophaga arvensicola

Class: Purine metabolism. Proteins placed by automatic annotation (unreviewed entries).

Sub-pathway: IMP from hypoxanthine
Step 1 of 1: hypoxanthine phosphoribosyltransferase (EC 2.4.2.8). Genes: SAMN04488122_1731 (A0A1I0QT49)
  IMP + diphosphate = hypoxanthine + 5-phospho-alpha-D-ribose 1-diphosphate [RHEA:17973]
  GMP + diphosphate = guanine + 5-phospho-alpha-D-ribose 1-diphosphate [RHEA:25424]
